MapMan bin: Photosynthesis > photophosphorylation > cyclic electron flow > PGR5-PGRL1 complex
Species: Zea mays
Database: MapMan bin assignment (PLAZA 5.0)
Identifier: 1.1.6.1
Parent bin: Photosynthesis > photophosphorylation > cyclic electron flow
Child terms with annotated genes: Photosynthesis > photophosphorylation > cyclic electron flow > PGR5-PGRL1 complex > component PGR5 (2); Photosynthesis > photophosphorylation > cyclic electron flow > PGR5-PGRL1 complex > component PGRL1 (3)

Photosynthesis > photophosphorylation > cyclic electron flow > PGR5-PGRL1 complex > component PGR5 (2):
LOC100285080 LOC103653244

Photosynthesis > photophosphorylation > cyclic electron flow > PGR5-PGRL1 complex > component PGRL1 (3):
LOC100273908, LOC103632242, Zm00001eb065010
